A KEGG organism pathway
Organism: Cercocebus atys (sooty mangabey) (Eukaryotes > Animals > Mammals > Primates)
Derived from the reference map by orthology, which does not show that the pathway is active here.

[Interactions and regulation (reference wiring, genes placed by orthology)]
Key: -> activation, -| inhibition, => induced expression, =| repressed expression, --- binding, -+- dissociation, ..> indirect effect, -/- lost interaction, ... state change.
EGF group (EGF, PDGFA, PDGFB, PDGFD, PDGFC) -> EGFR/PDGFRA/PDGFRB
EGFR/PDGFRA/PDGFRB -> GRB2; PIK3CB group (PIK3CB, PIK3CD, PIK3CA, PIK3R2, PIK3R3, PIK3R1)
GRB2 -> SOS2/SOS1
SOS2/SOS1 -> HRAS/KRAS/NRAS
HRAS/KRAS/NRAS -> RAF1; RALGDS group (RALGDS, 105575634 [RALGDS], 105575857 [RALGDS], 105599414 [RALGDS])
HRAS/KRAS/NRAS -> PLD1/PLD2; PLCG1 (indirect effect)
RAF1 -> PLD1/PLD2; CHKA/CHKB (indirect effect)
RAF1 -> MAP2K1/MAP2K2 (phosphorylation)
MAP2K1/MAP2K2 -> MAPK1/MAPK3 (phosphorylation)
MAPK1/MAPK3 -| PCYT1B/PCYT1A (phosphorylation)
MAPK1/MAPK3 => PLA2G4A group (PLA2G4A, PLA2G4C, PLA2G4B, PLA2G4E, PLA2G4F, PLA2G4D)
RALGDS group -> MAPK9/MAPK8/MAPK10
RALGDS group -> PLD1/PLD2; CHKA/CHKB (indirect effect)
MAPK9/MAPK8/MAPK10 -| PCYT1B/PCYT1A (phosphorylation)
MAPK9/MAPK8/MAPK10 => PLA2G4A group
PIK3CB group -> Phosphatidylinositol-3,4,5-trisphosphate
PIK3CB group -> CHKA/CHKB; PLD1/PLD2 (indirect effect)
Phosphatidylinositol-3,4,5-trisphosphate -> PDPK1
PDPK1 -> AKT1/AKT2/AKT3
AKT1/AKT2/AKT3 -| TSC1/TSC2 (phosphorylation)
RHEB -> MTOR
MTOR -> RPS6KB2/RPS6KB1 (phosphorylation)
MTOR -| EIF4EBP1 (phosphorylation)
SP1 -> SLC5A7 group (SLC5A7, SLC44A1, SLC44A2, SLC44A5, SLC44A4, SLC44A3, SLC22A1, SLC22A2, SLC22A3, SLC22A4, SLC22A5) (indirect effect)
HIF1A -> CHKA/CHKB (indirect effect)
Phosphatidate -> RAF1; MTOR; PIP5K1A/PIP5K1B/PIP5K1C; RAC1/RAC2/RAC3
RAC1/RAC2/RAC3 -> WASF1/WASF2/WASF3 (indirect effect)
PIP5K1A/PIP5K1B/PIP5K1C -> WAS (indirect effect)
JUN/FOS -> CHKA/CHKB (indirect effect)
SP1 -> PLD1/PLD2 (indirect effect)
SP1 -> PCYT1B/PCYT1A (indirect effect)
Diacylglycerol -> PRKCA/PRKCB/PRKCG

[Genes]
EGF (105571434): pro-epidermal growth factor isoform X1 [K04357]
PDGFA (105571784): platelet-derived growth factor subunit A isoform X1 [K04359]
PDGFB (105572960): platelet-derived growth factor subunit B isoform X1 [K17386]
PDGFD (105588762): platelet-derived growth factor D isoform X1 [K05450]
PDGFC (105597890): platelet-derived growth factor C isoform X1 [K05450]
EGFR (105588269): epidermal growth factor receptor isoform X1 [K04361; EC 2.7.10.1]
PDGFRA (105592013): LOW QUALITY PROTEIN: platelet-derived growth factor receptor alpha [K04363; EC 2.7.10.1]
PDGFRB (105589876): platelet-derived growth factor receptor beta isoform X1 [K05089; EC 2.7.10.1]
GRB2 (105577731): growth factor receptor-bound protein 2 [K04364]
SOS2 (105586728): son of sevenless homolog 2 [K03099]
SOS1 (105597205): son of sevenless homolog 1 isoform X1 [K03099]
HRAS (105577198): GTPase HRas isoform X1 [K02833]
KRAS (105585038): GTPase KRas isoform X1 [K07827]
NRAS (105596344): GTPase NRas isoform X1 [K07828]
RAF1 (105585803): RAF proto-oncogene serine/threonine-protein kinase isoform X1 [K04366; EC 2.7.11.1]
MAP2K1 (105601165): dual specificity mitogen-activated protein kinase kinase 1 [K04368; EC 2.7.12.2]
MAP2K2 (105591800): dual specificity mitogen-activated protein kinase kinase 2 isoform X1 [K04369; EC 2.7.12.2]
MAPK1 (105598233): mitogen-activated protein kinase 1 [K04371; EC 2.7.11.24]
MAPK3 (105598850): mitogen-activated protein kinase 3 [K04371; EC 2.7.11.24]
RALGDS (105594177): ral guanine nucleotide dissociation stimulator isoform X1 [K08732]
105575634: LOW QUALITY PROTEIN: ral-GDS-related protein-like [K08732]
105575857: ral-GDS-related protein-like [K08732]
105599414: LOW QUALITY PROTEIN: ral-GDS-related protein-like [K08732]
MAPK9 (105590417): mitogen-activated protein kinase 9 isoform X1 [K04440; EC 2.7.11.24]
MAPK8 (105591436): mitogen-activated protein kinase 8 isoform X1 [K04440; EC 2.7.11.24]
MAPK10 (105576775): mitogen-activated protein kinase 10 isoform X1 [K04440; EC 2.7.11.24]
PLA2G4A (105579889): cytosolic phospholipase A2 isoform X1 [K16342; EC 3.1.1.4]
PLA2G4C (105595443): cytosolic phospholipase A2 gamma [K16342; EC 3.1.1.4]
PLA2G4B (105574211): cytosolic phospholipase A2 beta isoform X1 [K16342; EC 3.1.1.4]
PLA2G4E (105574213): cytosolic phospholipase A2 epsilon isoform X1 [K16342; EC 3.1.1.4]
PLA2G4F (105574214): cytosolic phospholipase A2 zeta isoform X1 [K16342; EC 3.1.1.4]
PLA2G4D (105574265): cytosolic phospholipase A2 delta [K16342; EC 3.1.1.4]
PIK3CB (105586383): phosphatidylinositol 4,5-bisphosphate 3-kinase catalytic subunit beta isoform isoform X1 [K00922; EC 2.7.1.153]
PIK3CD (105580892): phosphatidylinositol 4,5-bisphosphate 3-kinase catalytic subunit delta isoform isoform X1 [K00922; EC 2.7.1.153]
PIK3CA (105597716): LOW QUALITY PROTEIN: phosphatidylinositol 4,5-bisphosphate 3-kinase catalytic subunit alpha isoform [K00922; EC 2.7.1.153]
PIK3R2 (105571321): phosphatidylinositol 3-kinase regulatory subunit beta [K02649]
PIK3R3 (105594576): phosphatidylinositol 3-kinase regulatory subunit gamma isoform X1 [K02649]
PIK3R1 (105599262): phosphatidylinositol 3-kinase regulatory subunit alpha isoform X1 [K02649]
PDPK1 (105573290): 3-phosphoinositide-dependent protein kinase 1 [K06276; EC 2.7.11.1]
AKT1 (105596769): RAC-alpha serine/threonine-protein kinase isoform X1 [K04456; EC 2.7.11.1]
AKT2 (105597977): RAC-beta serine/threonine-protein kinase isoform X1 [K04456; EC 2.7.11.1]
AKT3 (105574942): RAC-gamma serine/threonine-protein kinase isoform X1 [K04456; EC 2.7.11.1]
TSC1 (105594171): hamartin isoform X1 [K07206]
TSC2 (105573530): tuberin isoform X1 [K07207]
RHEB (105584756): GTP-binding protein Rheb isoform X1 [K07208]
MTOR (105580870): serine/threonine-protein kinase mTOR isoform X1 [K07203; EC 2.7.11.1]
RPS6KB2 (105577354): ribosomal protein S6 kinase beta-2 isoform X1 [K04688; EC 2.7.11.1]
RPS6KB1 (105583339): ribosomal protein S6 kinase beta-1 isoform X1 [K04688; EC 2.7.11.1]
EIF4EBP1 (105590788): eukaryotic translation initiation factor 4E-binding protein 1 [K07205]
PIP5K1A (105590224): phosphatidylinositol 4-phosphate 5-kinase type-1 alpha isoform X1 [K00889; EC 2.7.1.68]
PIP5K1B (105584145): phosphatidylinositol 4-phosphate 5-kinase type-1 beta [K00889; EC 2.7.1.68]
PIP5K1C (105591788): phosphatidylinositol 4-phosphate 5-kinase type-1 gamma isoform X1 [K00889; EC 2.7.1.68]
WAS (105573131): wiskott-Aldrich syndrome protein [K05747]
RAC1 (105584356): ras-related C3 botulinum toxin substrate 1 isoform X1 [K04392]
RAC2 (105575821): ras-related C3 botulinum toxin substrate 2 [K07860]
RAC3 (105588572): ras-related C3 botulinum toxin substrate 3 isoform X1 [K07861]
WASF1 (105581361): wiskott-Aldrich syndrome protein family member 1 [K05753]
WASF2 (105594901): wiskott-Aldrich syndrome protein family member 2 [K05748]
WASF3 (105597042): wiskott-Aldrich syndrome protein family member 3 isoform X1 [K06083]
SP1 (105580268): transcription factor Sp1 isoform X1 [K04684]
PLD1 (105586073): phospholipase D1 isoform X1 [K01115; EC 3.1.4.4]
PLD2 (105583465): phospholipase D2 isoform X1 [K01115; EC 3.1.4.4]
SLC5A7 (105583605): high affinity choline transporter 1 [K14387]
SLC44A1 (105572383): choline transporter-like protein 1 [K06515]
SLC44A2 (105601454): choline transporter-like protein 2 isoform X1 [K15377]
SLC44A5 (105595846): choline transporter-like protein 5 isoform X1 [K15377]
SLC44A4 (105573426): choline transporter-like protein 4 [K15377]
SLC44A3 (105589431): choline transporter-like protein 3 isoform X1 [K15282]
SLC22A1 (105581317): LOW QUALITY PROTEIN: solute carrier family 22 member 1 [K08198]
SLC22A2 (105581316): LOW QUALITY PROTEIN: solute carrier family 22 member 2 [K08199]
SLC22A3 (105581313): solute carrier family 22 member 3 isoform X1 [K08200]
SLC22A4 (105599734): solute carrier family 22 member 4 isoform X1 [K08202]
SLC22A5 (105599736): solute carrier family 22 member 5 isoform X1 [K08202]
CHKA (105577333): choline kinase alpha [K14156; EC 2.7.1.32, 2.7.1.82]
CHKB (105586863): choline/ethanolamine kinase [K14156; EC 2.7.1.32, 2.7.1.82]
HIF1A (105586718): hypoxia-inducible factor 1-alpha isoform X1 [K08268]
JUN (105595973): transcription factor AP-1 [K04448]
FOS (105590868): proto-oncogene c-Fos [K04379]
PCYT1B (105574608): choline-phosphate cytidylyltransferase B isoform X1 [K00968; EC 2.7.7.15]
PCYT1A (105575118): choline-phosphate cytidylyltransferase A isoform X1 [K00968; EC 2.7.7.15]
CHPT1 (105573314): cholinephosphotransferase 1 isoform X1 [K00994; EC 2.7.8.2]
PLCG1 (105588401): 1-phosphatidylinositol 4,5-bisphosphate phosphodiesterase gamma-1 isoform X1 [K01116; EC 3.1.4.11]
PLPP3 (105595985): lipid phosphate phosphohydrolase 3 [K01080; EC 3.1.3.4, 3.1.3.113, 3.1.3.114, 3.1.3.115]
PLPP1 (105597707): lipid phosphate phosphohydrolase 1 isoform X1 [K01080; EC 3.1.3.4, 3.1.3.113, 3.1.3.114, 3.1.3.115]
PLPP2 (105591665): lipid phosphate phosphohydrolase 2 isoform X1 [K01080; EC 3.1.3.4, 3.1.3.113, 3.1.3.114, 3.1.3.115]
DGKZ (105592794): diacylglycerol kinase zeta isoform X1 [K00901; EC 2.7.1.107]
DGKQ (105585504): diacylglycerol kinase theta isoform X1 [K00901; EC 2.7.1.107]
DGKA (105587318): diacylglycerol kinase alpha isoform X1 [K00901; EC 2.7.1.107]
DGKK (105571913): diacylglycerol kinase kappa isoform X1 [K00901; EC 2.7.1.107]
DGKH (105587814): diacylglycerol kinase eta isoform X1 [K00901; EC 2.7.1.107]
DGKB (105589572): diacylglycerol kinase beta isoform X1 [K00901; EC 2.7.1.107]
DGKI (105589636): diacylglycerol kinase iota isoform X1 [K00901; EC 2.7.1.107]
DGKG (105573940): diacylglycerol kinase gamma isoform X1 [K00901; EC 2.7.1.107]
DGKE (105583288): diacylglycerol kinase epsilon isoform X1 [K00901; EC 2.7.1.107]
DGKD (105591642): diacylglycerol kinase delta isoform X1 [K00901; EC 2.7.1.107]
PRKCA (105599331): protein kinase C alpha type isoform X1 [K02677; EC 2.7.11.13]
PRKCB (105586076): protein kinase C beta type isoform X1 [K19662; EC 2.7.11.13]
PRKCG (105595654): protein kinase C gamma type [K19663; EC 2.7.11.13]
LYPLA1 (105592144): acyl-protein thioesterase 1 isoform X1 [K06128; EC 3.1.1.5]
GPCPD1 (105582107): LOW QUALITY PROTEIN: glycerophosphocholine phosphodiesterase GPCPD1 [K18695; EC 3.1.4.2]

[Compounds on the reference map, across all species]
sn-Glycerol 3-phosphate; Choline; Phosphatidylcholine; Fatty acid; Diacylglycerol; CDP-choline; Phosphatidate; Choline phosphate; sn-Glycero-3-phosphocholine; 1-Acyl-sn-glycero-3-phosphocholine; Phosphatidylinositol-3,4,5-trisphosphate

This pathway is Choline metabolism in cancer - Cercocebus atys (sooty mangabey).
KEGG pathway caty05231
Class: Human Diseases > Cancer: overview

Abnormal choline metabolism is emerging as a metabolic hallmark that is associated with oncogenesis and tumour progression. Following transformation, oncogenic signalling via pathways such as the RAS and PI3K-AKT pathways, and transcription factors associated with oncogenesis such as hypoxia-inducible factor 1 (HIF1) mediate overexpression and activation of choline cycle enzymes, which causes increased levels of choline-containing precursors and breakdown products of membrane phospholipids. These products of choline phospholipid metabolism, such as phosphocholine (PCho), diacylglycerol (DAG) and phosphatidic acid, may function as second messengers that are essential for the mitogenic activity of growth factors, particularly in the activation of the ras-raf-1-MAPK cascade and protein kinase C pathway.

[Related pathways]
Glycerophospholipid metabolism; MAPK signaling pathway; mTOR signaling pathway; PI3K-Akt signaling pathway; Regulation of actin cytoskeleton
